Organism: Chara braunii
Source: MapMan bin assignment (PLAZA 5.0)

Genes assigned to this bin (2):
- CBR_g61471
- CBR_g61481

MapMan bin: Protein homeostasis > proteolysis > cysteine-type peptidase activities > C26-class gamma-glutamyl peptidase
Identifier: 19.4.1.5
Parent bin: Protein homeostasis > proteolysis > cysteine-type peptidase activities
